D-alanine biosynthesis in Gulbenkiania mobilis

Class: Amino-acid biosynthesis. Proteins placed by automatic annotation (unreviewed entries).

Sub-pathway: D-alanine from L-alanine
Step 1 of 1: alanine racemase (EC 5.1.1.1). Genes: Ga0061063_0222 (A0A0K6GRM5)
  L-alanine = D-alanine [RHEA:20249]
